# Achn294661 targets

Organism: Actinidia chinensis
Source: PlantRegMap
Method: promoter scan with the factor's binding motif, no further support

Genes with the motif in their promoter (391):
Achn174181, Achn038621, Achn202871, Achn124161, Achn087391, Achn367501, Achn201531, Achn056031, Achn333601, Achn331971, Achn034341, Achn094261, Achn265961, Achn112451, Achn382451, Achn389091, Achn318351, Achn157261, Achn110011, Achn178631, Achn342941, Achn136991, Achn362911, Achn046921, Achn124851,
Achn040781, Achn290221, Achn166891, Achn140481, Achn098721, Achn017531, Achn174621, Achn205261, Achn011001, Achn099931, Achn321661, Achn222301, Achn179051, Achn096111, Achn267231, Achn217681, Achn043371, Achn346141, Achn045311, Achn242641, Achn379991, Achn084761, Achn085671, Achn295991, Achn223051,
Achn125181, Achn117221, Achn303461, Achn166561, Achn054571, Achn169861, Achn372721, Achn088511, Achn168561, Achn162131, Achn043161, Achn231991, Achn058881, Achn388471, Achn287831, Achn295001, Achn087371, Achn230431, Achn073281, Achn130701, Achn092841, Achn321981, Achn028391, Achn383251, Achn204111,
Achn338721, Achn114181, Achn381581, Achn182581, Achn275141, Achn138821, Achn146051, Achn079731, Achn329691, Achn141051, Achn195011, Achn346031, Achn193551, Achn288171, Achn100891, Achn187551, Achn028491, Achn088041, Achn312461, Achn325871, Achn016771, Achn230001, Achn226061, Achn159421, Achn362831,
Achn134951, Achn197621, Achn208381, Achn309691, Achn153851, Achn078871, Achn173361, Achn011101, Achn029121, Achn253441, Achn334601, Achn371821, Achn300931, Achn086001, Achn040121, Achn296271, Achn019201, Achn006551, Achn272661, Achn066941, Achn351161, Achn328161, Achn045051, Achn282041, Achn190261,
Achn125951, Achn282451, Achn059021, Achn168431, Achn233141, Achn300301, Achn334571, Achn128151, Achn081601, Achn036381, Achn302671, Achn054031, Achn375361, Achn248731, Achn371801, Achn050871, Achn194591, Achn040111, Achn346731, Achn361451, Achn158971, Achn272721, Achn162051, Achn216461, Achn133131,
Achn038071, Achn073391, Achn367281, Achn275841, Achn261301, Achn276441, Achn084081, Achn278611, Achn254461, Achn187051, Achn376971, Achn285291, Achn132581, Achn012571, Achn132421, Achn375601, Achn138801, Achn009631, Achn321081, Achn171251, Achn367241, Achn385541, Achn130481, Achn241511, Achn363221,
Achn130501, Achn389171, Achn125381, Achn156141, Achn117871, Achn002861, Achn151431, Achn210271, Achn196011, Achn370631, Achn169041, Achn050891, Achn073741, Achn234721, Achn146751, Achn111141, Achn383341, Achn262341, Achn044751, Achn275631, Achn221641, Achn016761, Achn083921, Achn199611, Achn126981,
Achn122201, Achn108931, Achn378141, Achn039671, Achn183501, Achn235171, Achn203531, Achn039131, Achn210281, Achn101771, Achn056481, Achn389641, Achn169161, Achn336141, Achn213041, Achn183701, Achn200841, Achn066151, Achn346231, Achn017851, Achn340691, Achn143281, Achn070121, Achn168461, Achn375341,
Achn377911, Achn275561, Achn143851, Achn180401, Achn237701, Achn202431, Achn367821, Achn233791, Achn327731, Achn075431, Achn217451, Achn195331, Achn354851, Achn181921, Achn343531, Achn116791, Achn013841, Achn006341, Achn124251, Achn012681, Achn048821, Achn238871, Achn023191, Achn052681, Achn196241,
Achn341341, Achn303571, Achn201751, Achn303161, Achn201551, Achn193101, Achn198101, Achn379551, Achn245731, Achn209221, Achn326701, Achn261771, Achn283601, Achn200761, Achn129491, Achn054361, Achn066821, Achn383671, Achn244451, Achn022541, Achn039021, Achn279951, Achn295011, Achn299111, Achn031641,
Achn210521, Achn330561, Achn166611, Achn280561, Achn330461, Achn269341, Achn283951, Achn306171, Achn055821, Achn293741, Achn365411, Achn088531, Achn184651, Achn063781, Achn245891, Achn345841, Achn206251, Achn317691, Achn088851, Achn127131, Achn030231, Achn119891, Achn038831, Achn307121, Achn108331,
Achn383971, Achn138371, Achn190521, Achn151401, Achn376471, Achn184221, Achn097951, Achn218471, Achn159131, Achn181801, Achn035061, Achn374651, Achn082951, Achn219591, Achn049131, Achn297461, Achn160241, Achn027711, Achn200291, Achn329671, Achn196351, Achn284111, Achn063171, Achn178671, Achn160941,
Achn065111, Achn010841, Achn094601, Achn335231, Achn076391, Achn005731, Achn014531, Achn251381, Achn141711, Achn032471, Achn264011, Achn186321, Achn383751, Achn258391, Achn329291, Achn373521, Achn375961, Achn045641, Achn220091, Achn223901, Achn132081, Achn172791, Achn151611, Achn037011, Achn321561,
Achn264631, Achn233681, Achn010831, Achn039661, Achn172961, Achn003771, Achn016621, Achn000761, Achn072441, Achn328201, Achn221711, Achn035241, Achn257281, Achn121981, Achn137931, Achn004191, Achn002311, Achn203721, Achn028101, Achn389281, Achn270731, Achn167161, Achn229761, Achn161621, Achn095271,
Achn354561, Achn188551, Achn373781, Achn068221, Achn035351, Achn374111, Achn052911, Achn332751, Achn181231, Achn039211, Achn374861, Achn015691, Achn051401, Achn028131, Achn218391, Achn329001
